Lipid IV(A) biosynthesis in Suttonella ornithocola

Class: Glycolipid biosynthesis. Proteins placed by automatic annotation (unreviewed entries).

Sub-pathway: lipid IV(A) from (3R)-3-hydroxytetradecanoyl-[acyl-carrier-protein] and UDP-N-acetyl-alpha-D-glucosamine
Step 1 of 6: acyl-[acyl-carrier-protein]--UDP-N-acetylglucosamine O-acyltransferase (EC 2.3.1.129). Genes: lpxA (NCTC13337_02171, A0A380MY19)
  a (3R)-hydroxyacyl-[ACP] + UDP-N-acetyl-alpha-D-glucosamine = a UDP-3-O-[(3R)-3-hydroxyacyl]-N-acetyl-alpha-D-glucosamine + holo-[ACP] [RHEA:67812]
Step 2 of 6: UDP-3-O-acyl-N-acetylglucosamine deacetylase (EC 3.5.1.108). Genes: lpxC (NCTC13337_02284, A0A380MXE2)
  a UDP-3-O-[(3R)-3-hydroxyacyl]-N-acetyl-alpha-D-glucosamine + H2O = a UDP-3-O-[(3R)-3-hydroxyacyl]-alpha-D-glucosamine + acetate [RHEA:67816]
Step 4 of 6: UDP-2,3-diacylglucosamine diphosphatase (EC 3.6.1.54). Genes: lpxH (NCTC13337_02477, A0A380MZ14)
  UDP-2-N,3-O-bis[(3R)-3-hydroxytetradecanoyl]-alpha-D-glucosamine + H2O = 2-N,3-O-bis[(3R)-3-hydroxytetradecanoyl]-alpha-D-glucosaminyl 1-phosphate + UMP + 2 H(+) [RHEA:25213]
Step 6 of 6: tetraacyldisaccharide 4'-kinase (EC 2.7.1.130). Genes: lpxK (NCTC13337_01383, A0A380MTG7)
  a lipid A disaccharide + ATP = a lipid IVA + ADP + H(+) [RHEA:67840]
